MapMan bin: Protein modification > phosphorylation > protein kinase (VPS15)
Species: Oryza brachyantha
Database: MapMan bin assignment (PLAZA 5.0)
Identifier: 18.4.18
Parent bin: Protein modification > phosphorylation

Genes assigned to this bin (1):
- LOC102708417 (serine/threonine-protein kinase VPS15)
